Organism: Perca fluviatilis. Proteins placed by automatic annotation (unreviewed entries).

Sub-pathway: dUMP from dCTP (dUTP route)
Step 2 of 2: dUTP diphosphatase (EC 3.6.1.23). Genes: PFLUV_G00029960 (A0A6A5FEH2)
  dUTP + H2O = dUMP + diphosphate + H(+) [RHEA:10248]

Pathway: dUMP biosynthesis (pyrimidine metabolism) in Perca fluviatilis.
